Cytoskeleton organisation > microtubular network > microtubule dynamics > microtubule-stabilizing factor (WDL)
Eucalyptus grandis, MapMan bin assignment (PLAZA 5.0)

Identifier: 20.1.5.2
Parent bin: Cytoskeleton organisation > microtubular network > microtubule dynamics

Genes assigned to this bin (9):
- LOC104414569 (protein WVD2-like 3)
- LOC104437670 (protein WVD2-like 5)
- LOC104437033 (protein WVD2-like 6)
- LOC104456120 (protein WVD2-like 3)
- LOC104453717 (protein WVD2-like 7)
- LOC104415419 (protein WVD2-like 2)
- LOC104433569 (protein WVD2-like 7)
- LOC104422667 (hypothetical protein)
- LOC104446691 (protein WVD2-like 4)
